Organism: Haloechinothrix alba. Proteins placed by automatic annotation (unreviewed entries).

Member: UDP-glucose 4-epimerase (EC 5.1.3.2). Genes: SAMN06265360_10979 (A0A238X6U3)
  UDP-alpha-D-glucose = UDP-alpha-D-galactose [RHEA:22168]

Pathway: galactose metabolism (carbohydrate metabolism) in Haloechinothrix alba.
